L-ascorbate biosynthesis in Gossypium barbadense

Class: Cofactor biosynthesis. Proteins placed by automatic annotation (unreviewed entries).

Member: L-gulonolactone oxidase (EC 1.1.3.8). Genes: ES319_A12G123600v1 (A0A2P5WSS2), ES319_D12G133100v1 (A0A5J5NXW7), ES319_D07G026500v1 (A0A5J5QLP4), ES319_A12G123500v1 (A0A5J5T9R6)
  L-gulono-1,4-lactone + O2 = L-ascorbate + H2O2 + H(+) [RHEA:32363]
Other members. Genes: ES319_A11G336600v1 (A0A2P5XMZ7), ES319_D11G359400v1 (A0A5J5PN59)
